Target: Clpx
Organism: Rattus norvegicus (translated from human by orthology)
Identifier: A0A8I6A7H5

Regulation collected from pathway and interaction resources:
Foxp3 regulates transcription of Clpx [HTRIdb; PMID 20554955]
Binding partners, no direction known: A6KQT9 [BioGRID, HINT, HPRD; PMID 11923310, 16115876, 27389535]